EMBL GEMs Mycobacterium iranicum DSM 45541: Aromatic Compound degradation
Organism: Mycobacterium iranicum DSM 45541
11 reactions and 8 genes.
The model file names no subsystems; reactions are grouped by the subsystem or pathway that their identifiers have in BiGG, VMH, KEGG or MetaCyc, so a group may be only a fragment of its pathway.

1. 4-hydroxybenzoate--coenzyme A ligase, EC 6.2.1.27
   4-Hydroxybenzoate + ATP + CoA → AMP + Diphosphate + 4 hydroxybenoyl CoA  (cytosol)
   Genes: WP_085171521.1

2. Succinyl:4-hydroxybenzoate CoA transferase
   4-Hydroxybenzoate + Succinyl-CoA ⇌ Succinate + 4 hydroxybenoyl CoA  (cytosol)
   Genes: WP_085175870.1

3. Benzylsuccinate CoA-transferase, EC 2.8.3.15
   Succinyl-CoA + Benzylsuccinate ⇌ Succinate + Benzylsuccinyl-CoA  (cytosol)
   Genes: WP_085176236.1 and WP_085176238.1

4. Succinyl:benzoate CoA transferase
   4 H+ + Succinyl-CoA + Benzoate ⇌ Succinate + Benzoyl-CoA  (cytosol)
   Genes: WP_085175870.1

5. Benzyl alcohol dehydrogenase, EC 1.1.1.90
   NAD+ + Benzyl alcohol ⇌ H+ + NADH + Benzaldehyde  (cytosol)
   Genes: ACZ02S_RS29265 [WP_024444200_1] or WP_085171806.1

6. Benzaldehyde dehydrogenase, EC 1.2.1.29
   H2O + NAD+ + Benzaldehyde → 2 H+ + NADH + Benzoate  (cytosol)

7. Benzoate CoA ligase, EC 6.2.1.25
   ATP + CoA + 4 H+ + Benzoate → AMP + Diphosphate + Benzoyl-CoA  (cytosol)
   Genes: WP_085171521.1

8. Benzylsuccinyl-CoA dehydrogenase
   FADH2 + E-Phenylitaconyl-CoA → FAD + Benzylsuccinyl-CoA  (cytosol)
   Genes: WP_085178334.1

9. Benzylsuccinate synthase, EC 4.1.99.11
   Fumarate + Toluene ⇌ Benzylsuccinate  (cytosol)

10. Phenylitaconyl-CoA hydratase, EC 4.2.1.-
   H2O + E-Phenylitaconyl-CoA ⇌ (Hydroxymethylphenyl)succinyl-CoA  (cytosol)
   Genes: ACZ02S_RS17520 [WP_011560591_1]

11. 2-[hydroxy(phenyl)methyl]-succinyl-CoA dehydrogenase
   NAD+ + (Hydroxymethylphenyl)succinyl-CoA ⇌ H+ + NADH + O-Succinylbenzoyl-CoA  (cytosol)